MapMan bin: Coenzyme metabolism > tetrapyrrol biosynthesis > protoporphyrin IX formation > coproporphyrinogen III oxidase activities > oxygen-independent coproporphyrinogen III oxidase (HemN)
Species: Panicum hallii
Database: MapMan bin assignment (PLAZA 5.0)
Identifier: 7.12.4.2.2
Parent bin: Coenzyme metabolism > tetrapyrrol biosynthesis > protoporphyrin IX formation > coproporphyrinogen III oxidase activities

Genes assigned to this bin (1):
- Pahal.3G354300
